One subsystem of 1686285.3 (emmamglass/ProbioticsAndWomensHealth), a genome-scale metabolic model of Leucobacter massiliensis: 10 reactions and 10 genes.
The model file names no subsystems; reactions are grouped by the subsystem or pathway that their identifiers have in BiGG, VMH, KEGG or MetaCyc, so a group may be only a fragment of its pathway.
Gene identifiers with a prefix, such as leu:Leucomu_12695, appear to be sequence matches in KEGG and can belong to other species.

1. (5-Glutamyl)-peptide:amino-acid 5-glutamyltransferase, EC 2.3.2.2
   R-S-Glutathione + H2O <-> R-S-Cysteinylglycine + L-Glutamate  (cytosol)
   Genes: leu:Leucomu_12695

2. Gamma-Glutamylcysteine Synthetase, EC 6.3.2.2
   ATP + L-Glutamate + L-Cysteine -> gamma-Glutamylcysteine + ADP + Phosphate + H+  (cytosol)
   Genes: ldn:H9L06_10685 or ltr:EVS81_14455 or leu:Leucomu_11100

3. Glutathione Gamma-Glutamylaminopeptidase, EC 2.3.2.2, 3.4.19.13
   H2O + GSH <-> L-Glutamate + Cys-Gly  (cytosol)
   Genes: leu:Leucomu_12695

4. Glutathione:L-Amino-Acid 5-Glutamyltransferase, EC 2.3.2.2
   GSH + L-Amino acid <-> (5-L-Glutamyl)-L-amino acid + Cys-Gly  (cytosol)
   Genes: leu:Leucomu_12695

5. L-cysteinylglycine dipeptidase, EC 3.4.11.1, 3.4.11.2, 3.4.11.23
   H2O + Cys-Gly <-> Glycine + L-Cysteine  (cytosol)
   Genes: ltr:EVS81_12535 or ltr:EVS81_01260

6. Cytosol Aminopeptidase, EC 3.4.11.1, 3.4.11.2, 3.4.11.23
   H2O + R-S-Cysteinylglycine <-> R-S-Alanine + Glycine  (cytosol)
   Genes: ltr:EVS81_12535 or ltr:EVS81_01260

7. Isocitrate Dehydrogenase (Nadp+), EC 1.1.1.42
   NADP + Isocitrate -> NADPH + CO2 + 2-Oxoglutarate  (cytosol)
   Genes: ltr:EVS81_07115

8. S-adenosylmethioninamine:cadaverine 3-aminopropyltransferase, EC 2.5.1.16
   Cadaverine + S-Adenosylmethioninamine <-> Aminopropylcadaverine + H+ + 5-Methylthioadenosine  (cytosol)
   Genes: parr:EOJ32_18195

9. Glutathione Reductase (Nadph), EC 1.6.4.2, 1.8.1.7
   Oxidized glutathione + NADPH + H+ <-> NADP + 2 GSH  (cytosol)
   Genes: rce:RC1_1589

10. GLUTATHIONE PEROXIDASE 6, EC 1.11.1.9
   H2O2 + 2 GSH -> 2 H2O + Oxidized glutathione  (cytosol)
   Genes: leu:Leucomu_07595

Subsystem: Glutathione metabolism